Pathway: Cobalamin transport and metabolism - Haloplanus aerogenes
KEGG pathway haer04980
Organism: Haloplanus aerogenes (Prokaryotes > Archaea > Methanobacteriota > Haloplanus)
The steps and any description are KEGG's general ones. This genome's genes are matched to them by orthology.
Class: Organismal Systems > Digestive system

## Interactions and regulation (reference wiring, genes placed by orthology)
  Key: -> activation, -| inhibition, => induced expression, =| repressed expression, --- binding, -+- dissociation, ..> indirect effect, -/- lost interaction, ... state change.
  DU502_14235 [MMAB] -> Cob(II)alamin (binding/association)
  Cobamide coenzyme --- meaB

## Genes
  DU502_14235: cob(I)yrinic acid a,c-diamide adenosyltransferase [K00798; EC 2.5.1.17]
  meaB (DU502_06465): methylmalonyl Co-A mutase-associated GTPase MeaB [K07588; EC 3.6.5.-]
